KBase model GCF_000237865.1: Lipopolysaccharide Biosynthesis / Recycling
Organism: Haloquadratum walsbyi C23
10 reactions.
The model file names no subsystems; reactions are grouped by the subsystem or pathway that their identifiers have in BiGG, VMH, KEGG or MetaCyc, so a group may be only a fragment of its pathway.

reaction | equation | compartment | EC | gene rule | PMID
LPS heptose kinase I (LPS core synthesis) | ATP + heptosyl-heptosyl-kdo2-lipidA -> ADP + 4 H+ + phospho-heptosyl-heptosyl-kdo2-lipidA | cytosol | - | - | -
heptosyltransferase III (LPS core synthesis) | ADP-L-glycero-D-manno-heptose + phospho-heptosyl-heptosyl-kdo2-lipidA -> ADP + heptosyl-phospho-heptosyl-heptosyl-kdo2-lipidA | cytosol | - | - | -
LPS heptose kinase II (LPS core synthesis) | ATP + heptosyl-phospho-heptosyl-heptosyl-kdo2-lipidA -> ADP + H+ + phospho-heptosyl-phospho-heptosyl-heptosyl-kdo2-lipidA | cytosol | - | - | -
3-deoxy-D-manno-octulosonic acid transferase III (LPS core biosynthesis) | CMP-KDO + phospho-heptosyl-phospho-heptosyl-heptosyl-kdo2-lipidA -> CMP + H+ + kdo-phospho-heptosyl-phospho-heptosyl-heptosyl-kdo2-lipidA | cytosol | - | - | -
rhamnosyltransferase I (LPS core biosynthesis) | 4 H+ + dTDP-rhamnose + kdo-phospho-heptosyl-phospho-heptosyl-heptosyl-kdo2-lipidA -> dTDP + inner core oligosaccharide lipid A | cytosol | - | - | -
glucosyltransferase I (LPS core synthesis) | UDP-glucose + inner core oligosaccharide lipid A -> UDP + 4 H+ + glucosyl-inner core oligosaccharide lipid A | cytosol | - | - | -
galactosyltransferase I (LPS core synthesis) | UDP-glucose + glucosyl-inner core oligosaccharide lipid A -> UDP + galactosyl-glucosyl-inner core oligosaccharide lipid A | cytosol | - | - | -
glucosyltransferase II (LPS core synthesis) | UDP-glucose + galactosyl-glucosyl-inner core oligosaccharide lipid A -> UDP + glucosyl-galactosyl-glucosyl-inner core oligosaccharide lipid A | cytosol | - | - | -
glucosyltransferase III (LPS core synthesis) | UDP-glucose + glucosyl-galactosyl-glucosyl-inner core oligosaccharide lipid A -> UDP + glucosyl-glucosyl-galactosyl-glucosyl-inner core oligosaccharide lipid A | cytosol | - | - | -
heptosyltransferase IV (LPS core synthesis) | ADP-L-glycero-D-manno-heptose + glucosyl-glucosyl-galactosyl-glucosyl-inner core oligosaccharide lipid A -> ADP + core oligosaccharide lipid A | cytosol | - | - | -